Methionine biosynthesis in Macrococcus caseolyticus JCSC5402

Genome GCF_000010585.1 (Bacilli); 5 of 10 orthologous groups present.

- MetA, Homoserine O-succinyltransferase (COG1897; EC 2.3.1.46): MCCL_RS00310 (WP_012655970.1, 254 aa)
  L-homoserine + succinyl-CoA = O-succinyl-L-homoserine + CoA
- MetC, Cystathionine gamma-synthase (COG0626; EC 2.5.1.48): MCCL_RS10055 (WP_015912289.1, 381 aa)
  O-succinyl-L-homoserine + L-cysteine = L,L-cystathionine + succinate + H(+)
- MET17, O-acetylhomoserine sulfhydrylase (COG2873; EC 2.5.1.49): MCCL_RS00315 (WP_012655971.1, 425 aa)
  O-acetyl-L-homoserine + methanethiol = L-methionine + acetate + H(+)
- MetE, Methionine synthase II (cobalamin-independent) (COG0620; EC 2.1.1.14): MCCL_RS01365 (WP_012656169.1, 385 aa)
  5-methyltetrahydropteroyltri-L-glutamate + L-homocysteine = tetrahydropteroyltri-L-glutamate + L-methionine
- MetK, S-adenosylmethionine synthetase (COG0192; EC 2.5.1.6): MCCL_RS08290 (WP_012657403.1, 396 aa)
  L-methionine + ATP + H2O = S-adenosyl-L-methionine + phosphate + diphosphate
Not found in this genome: ThrA (COG0460), MET2 (COG2021), MetH1 (COG0646), MetH2 (COG1410), MetK2 (COG1812)
